One subsystem of AGORA2 Lachnospiraceae nov ERR1203970, a genome-scale metabolic model of Lachnospiraceae nov ERR1203970, version 2.01: 4 reactions and 3 genes.
Reactions are grouped by the subsystem they have in other AGORA2 strains.

- LL-2,6-Diaminoheptanedioate + 2-Oxoglutarate <=> L-glutamate + Water + proton + 2,3,4,5-Tetrahydrodipicolinate in the cytoplasm. L,L-diaminopimelate aminotransferase (EC 2.6.1.83), encoded by ERR1203970.contigs.RAST.CDS.1793.
- LL-2,6-Diaminoheptanedioate <=> meso-2,6-Diaminoheptanedioate in the cytoplasm. diaminopimelate epimerase (EC 5.1.1.7), encoded by ERR1203970.contigs.RAST.CDS.1792.
- meso-2,6-Diaminoheptanedioate + proton => Carbon dioxide + L-lysine in the cytoplasm. diaminopimelate decarboxylase (EC 4.1.1.20), encoded by ERR1203970.contigs.RAST.CDS.532.
- L-2-Amino-6-oxopimelate => Water + proton + 2,3,4,5-Tetrahydrodipicolinate in the cytoplasm. L-2-Amino-6-oxopimelate conversion to 2,3,4,5-Tetrahydrodipicolinate (spontaneous), no gene assigned.

Subsystem: Lysine metabolism